Hopanoid biosynthesis in Granulicella arctica

Class: Secondary metabolite biosynthesis. Proteins placed by automatic annotation (unreviewed entries).

Other members. Genes: HDF17_002716 (A0A7Y9TGW6)
